Penicillin and cephalosporin biosynthesis in Frankia symbiont subsp. Datisca glomerata
Subsystem of Path2Models BMID000000141038, a genome-scale metabolic model of Frankia symbiont subsp. Datisca glomerata. It holds 1 reaction and 1 gene.
The model assigns no subsystems; reactions are grouped by the KEGG pathway of their KEGG reaction, so a group may be only a fragment of its pathway. Arrows are two-way because the pipeline did not curate directions.

- 3 H(+) + 3 diphosphate(3-) + 3 AMP + N-[(5S)-5-ammonio-5-carboxylatopentanoyl]-L-cysteinyl-D-valinate <-> L-valine zwitterion + H2O + L-2-aminoadipate + 3 ATP + L-cysteine zwitterion in the intracellular. L-2-aminohexanedioate:L-cysteine:L-valine ligase (AMP-forming, valine-inverting) (EC 6.3.2.26), encoded by MetaCyc_GHLT_438_MONOMER.